MapMan bin: Photosynthesis > photophosphorylation > photosystem II > PS-II complex > reaction center complex > cytochrome b559 heterodimer
Species: Lactuca sativa
Database: MapMan bin assignment (PLAZA 5.0)
Identifier: 1.1.1.2.1.5
Parent bin: Photosynthesis > photophosphorylation > photosystem II > PS-II complex > reaction center complex
Child terms with annotated genes: Photosynthesis > photophosphorylation > photosystem II > PS-II complex > reaction center complex > cytochrome b559 heterodimer > component alpha/PsbE (5)

Photosynthesis > photophosphorylation > photosystem II > PS-II complex > reaction center complex > cytochrome b559 heterodimer > component alpha/PsbE (5):
Lsat_1_v5_gn_1_27981 Lsat_1_v5_gn_1_38741 Lsat_1_v5_gn_2_43901 Lsat_1_v5_gn_5_176141 Lsat_1_v5_gn_9_50921
